Thiamine diphosphate biosynthesis in Streptomyces subrutilus

Class: Cofactor biosynthesis. Proteins placed by automatic annotation (unreviewed entries).

Sub-pathway: 4-amino-2-methyl-5-diphosphomethylpyrimidine from 5-amino-1-(5-phospho-D-ribosyl)imidazole
Step 2 of 3: hydroxymethylpyrimidine kinase (EC 2.7.1.49); phosphooxymethylpyrimidine kinase (EC 2.7.4.7). Genes: BGK67_23515 (A0A1E5PWI2), thiD (CP968_09920, A0A5P2UJG8)
  4-amino-5-hydroxymethyl-2-methylpyrimidine + ATP = 4-amino-2-methyl-5-(phosphooxymethyl)pyrimidine + ADP + H(+) [RHEA:23096]
  4-amino-2-methyl-5-(phosphooxymethyl)pyrimidine + ATP = 4-amino-2-methyl-5-(diphosphooxymethyl)pyrimidine + ADP [RHEA:19893]

Sub-pathway: thiamine phosphate from 4-amino-2-methyl-5-diphosphomethylpyrimidine and 4-methyl-5-(2-phosphoethyl)-thiazole
Step 1 of 1: thiamine phosphate synthase (EC 2.5.1.3). Genes: thiE (CP968_24145, A0A5P2UNS0)
  2-[(2R,5Z)-2-carboxy-4-methylthiazol-5(2H)-ylidene]ethyl phosphate + 4-amino-2-methyl-5-(diphosphooxymethyl)pyrimidine + 2 H(+) = thiamine phosphate + CO2 + diphosphate [RHEA:47844]
  2-(2-carboxy-4-methylthiazol-5-yl)ethyl phosphate + 4-amino-2-methyl-5-(diphosphooxymethyl)pyrimidine + 2 H(+) = thiamine phosphate + CO2 + diphosphate [RHEA:47848]
  4-methyl-5-(2-phosphooxyethyl)-thiazole + 4-amino-2-methyl-5-(diphosphooxymethyl)pyrimidine + H(+) = thiamine phosphate + diphosphate [RHEA:22328]
Step 1 of 1: thiamine phosphate synthase (EC 2.5.1.3). Genes: thiE (BGK67_10105, A0A1E5PQ13)
  2-(2-carboxy-4-methylthiazol-5-yl)ethyl phosphate + 4-amino-2-methyl-5-(diphosphooxymethyl)pyrimidine + 2 H(+) = thiamine phosphate + CO2 + diphosphate [RHEA:47848]
  4-methyl-5-(2-phosphooxyethyl)-thiazole + 4-amino-2-methyl-5-(diphosphooxymethyl)pyrimidine + H(+) = thiamine phosphate + diphosphate [RHEA:22328]
  2-[(2R,5Z)-2-carboxy-4-methylthiazol-5(2H)-ylidene]ethyl phosphate + 4-amino-2-methyl-5-(diphosphooxymethyl)pyrimidine + 2 H(+) = thiamine phosphate + CO2 + diphosphate [RHEA:47844]

Sub-pathway: thiamine diphosphate from thiamine phosphate
Step 1 of 1: thiamine-phosphate kinase (EC 2.7.4.16). Genes: thiL (BGK67_23510, A0A1E5PWD5), thiL (CP968_09925, A0A5P2UHW1)
  thiamine phosphate + ATP = thiamine diphosphate + ADP [RHEA:15913]

Not placed at a step:
Member: glycine oxidase (EC 1.4.3.19). Genes: BGK67_10120 (A0A1E5PQ64), thiO (CP968_24130, A0A5P2V247)
  glycine + O2 + H2O = glyoxylate + H2O2 + NH4(+) [RHEA:11532]
Member: phosphomethylpyrimidine synthase (EC 4.1.99.17). Genes: thiC (BGK67_17235, A0A1E5PTG8), thiC (CP968_17225, A0A5P2ULT1)
  5-amino-1-(5-phospho-beta-D-ribosyl)imidazole + S-adenosyl-L-methionine = 4-amino-2-methyl-5-(phosphooxymethyl)pyrimidine + CO + 5'-deoxyadenosine + formate + L-methionine + 3 H(+) [RHEA:24840]
Member: thiazole synthase (EC 2.8.1.10). Genes: thiG (BGK67_10130, A0A1E5PQK9), thiG (CP968_24120, A0A5P2UPD3)
  [ThiS sulfur-carrier protein]-C-terminal-Gly-aminoethanethioate + 2-iminoacetate + 1-deoxy-D-xylulose 5-phosphate = [ThiS sulfur-carrier protein]-C-terminal Gly-Gly + 2-[(2R,5Z)-2-carboxy-4-methylthiazol-5(2H)-ylidene]ethyl phosphate + 2 H2O + H(+) [RHEA:26297]
